urea degradation I

Organism: Escherichia coli Nissle 1917
Source: ECOL316435-WGSCyc 22.0 (computationally predicted pathway/genome database)

Steps:
1. ATP + urea + CO2 + H2O => 2 H+ + ADP + phosphate + urea-1-carboxylate (EC 6.3.4.6; UREA-CARBOXYLASE-RXN)
   no enzyme is linked to this step in the database
2. H+ + H2O + urea-1-carboxylate => 2 ammonia + 2 CO2 (EC 3.5.1.54; ALLOPHANATE-HYDROLASE-RXN)
   enzyme: Allophanate hydrolase 2 subunit 2, encoded by GNBM-1792
   enzyme: Allophanate hydrolase 2 subunit 1, encoded by GNBM-1791

Genes (2): GNBM-1792, GNBM-1791

Identifier: PWY-5703
Pathway class: Urea Degradation
Evidence: computational
